LPS O-antigen biosynthesis in Marinomonas pollencensis

Class: Bacterial outer membrane biogenesis. Proteins placed by automatic annotation (unreviewed entries).

Member: dTDP-4-dehydrorhamnose reductase (EC 1.1.1.133). Genes: DFP81_1238 (A0A3E0D740), DFP81_1032 (A0A3E0DTJ7)
  dTDP-beta-L-rhamnose + NADP(+) = dTDP-4-dehydro-beta-L-rhamnose + NADPH + H(+) [RHEA:21796]
